Organism: Taishania pollutisoli. Proteins placed by automatic annotation (unreviewed entries).

Sub-pathway: UDP-alpha-D-glucuronate from UDP-alpha-D-glucose
Step 1 of 1: UDP-glucose 6-dehydrogenase (EC 1.1.1.22). Genes: H9Y05_15235 (A0A8J6PGB4)
  UDP-alpha-D-glucose + 2 NAD(+) + H2O = UDP-alpha-D-glucuronate + 2 NADH + 3 H(+) [RHEA:23596]

Pathway: UDP-alpha-D-glucuronate biosynthesis (nucleotide-sugar biosynthesis) in Taishania pollutisoli.
